Organism: Piscinibacter aquaticus. Proteins placed by automatic annotation (unreviewed entries).

Sub-pathway: L-ornithine and urea from L-arginine
Step 1 of 1: arginase (EC 3.5.3.1). Genes: rocF (FSC37_01700, A0A5C6TYC3)
  L-arginine + H2O = urea + L-ornithine [RHEA:20569]

Pathway: urea cycle (nitrogen metabolism) in Piscinibacter aquaticus.
